A KEGG organism pathway
Organism: Hipposideros armiger (great roundleaf bat) (Eukaryotes > Animals > Mammals > Chiroptera)
The steps and any description are KEGG's general ones. This genome's genes are matched to them by orthology.

Interactions and regulation (reference wiring, genes placed by orthology):
EGFR activates SHC1.
SHC1 activates SOS2/SOS1.
SOS2/SOS1 activates KRAS.
KRAS activates BRAF.
BRAF binds YWHAB/YWHAZ/YWHAQ.
BRAF phosphorylates MAP2K1.
MAP2K1 phosphorylates MAPK3/MAPK1.
MAPK3/MAPK1 inhibits CIC, TLE1 group (TLE1, TLE4, TLE6, TLE2, TLE3) and ETV6/ETV7 by phosphorylation.
MAPK3/MAPK1 phosphorylates ETS1.
ETS1 induces expression of PROX1.
TLE1 group represses expression of NR2E1.
CIC represses expression of NR2E1.
ETV6/ETV7 represses expression of PROX1.
RASA1 inhibits KRAS.
ROS1 activates GRB2 and PTPN11/109391216 [PTPN11].
GRB2 activates SOS2/SOS1.
PTPN11/109391216 [PTPN11] activates GRB2.
SPRY2 inhibits GRB2.
SPRY2 activates RASA3.
RASA3 inhibits KRAS.
PPP2CA/PPP2CB dephosphorylates 109382239 [KSR2] and BRAF.
109382239 [KSR2] binds YWHAB/YWHAZ/YWHAQ.
CNKSR2 activates BRAF.
CNKSR2 binds SAMD12.
IPO7 activates MAPK3/MAPK1.
XPO1 inhibits ETV6/ETV7.
SIAH1 group (SIAH1, 109372865 [SIAH1], 109374876 [SIAH1], 109389585 [SIAH1]) binds TBL1XR1/109374514 [TBL1].
SIAH1 group activates UBE2D3/UBE2D1/UBE2D2.
FRK phosphorylates DOK2.
SRC phosphorylates DOK2.
TEC phosphorylates DOK2.
RREB1 inhibits JUN/109371257 [JUN].
JUN/109371257 [JUN] induces expression of BMP4, PFN4 group (PFN4, PFN3, PFN2, PFN1, 109390069 [PFN]) and DUSP10.
DUSP10 inhibits MAPK8/MAPK9/109377948 [JNK] by dephosphorylation.
MAPK8/MAPK9/109377948 [JNK] phosphorylates JUN/109371257 [JUN].
MAPK8/MAPK9/109377948 [JNK] inhibits ETV6/ETV7 by phosphorylation.
ETV6/ETV7 represses expression of BMP4, PFN4 group and DUSP10.
RAC1 activates TNIK and MAP3K9.
TNIK phosphorylates MAP3K9 and MAP3K7.
TNIK binds TRAF6.
TRAF6 binds MAP3K7.
MAP3K7 phosphorylates MAP2K7 and MAP2K4.
MAP2K4 phosphorylates MAPK8/MAPK9/109377948 [JNK].
MAP2K7 phosphorylates MAPK8/MAPK9/109377948 [JNK].
MAP3K9 phosphorylates MAP2K7.
PPM1B inhibits MAP3K9 and MAP3K7 by dephosphorylation.
STRN4/STRN/STRN3 binds MAPK8/MAPK9/109377948 [JNK], MAP2K7 and JUN/109371257 [JUN].
CYLD activates TRAF6.
TAB2 binds TRAF6 and MAP3K7.
MAP3K4 phosphorylates MAP2K3.
MAP2K3 phosphorylates MAPK14 group (MAPK14, MAPK13, MAPK12, MAPK11).
MAPK14 group phosphorylates ATF2 and MEF2A.
MAPK14 group indirectly induces expression of TBX2.
ATF2 induces expression of DUOX1/109396662 [DUOX].
MEF2A induces expression of SOD2.
MAP3K5 phosphorylates MAP2K3.
MAP3K7 phosphorylates MAP2K3.
MAP3K9 phosphorylates MAP2K3.
BMP4 activates BMPR1B.
BMPR1B acts indirectly on MAPK14 group.

Genes:
ETS1 (109392084): protein C-ets-1 isoform X1 [K02678]
SOS2 (109375221): son of sevenless homolog 2 [K03099]
SOS1 (109385471): son of sevenless homolog 1 isoform X1 [K03099]
TRAF6 (109381153): TNF receptor-associated factor 6 isoform X1 [K03175; EC 2.3.2.27]
ETV6 (109383159): transcription factor ETV6 isoform X1 [K03211]
ETV7 (109395958): transcription factor ETV7 [K03211]
RASA1 (109381973): ras GTPase-activating protein 1 [K04352]
EGFR (109388365): epidermal growth factor receptor isoform X1 [K04361; EC 2.7.10.1]
GRB2 (109383688): growth factor receptor-bound protein 2 isoform X1 [K04364]
BRAF (109395605): serine/threonine-protein kinase B-raf isoform X1 [K04365; EC 2.7.11.1]
MAP2K1 (109385252): dual specificity mitogen-activated protein kinase kinase 1 isoform X1 [K04368; EC 2.7.12.2]
MAPK3 (109385803): mitogen-activated protein kinase 3 isoform X1 [K04371; EC 2.7.11.24]
MAPK1 (109394900): mitogen-activated protein kinase 1 [K04371; EC 2.7.11.24]
PPP2CA (109382627): serine/threonine-protein phosphatase 2A catalytic subunit alpha isoform isoform X1 [K04382; EC 3.1.3.16]
PPP2CB (109382969): serine/threonine-protein phosphatase 2A catalytic subunit beta isoform [K04382; EC 3.1.3.16]
RAC1 (109380150): ras-related C3 botulinum toxin substrate 1 [K04392]
TAB2 (109380888): TGF-beta-activated kinase 1 and MAP3K7-binding protein 2 [K04404]
MAP3K9 (109376677): mitogen-activated protein kinase kinase kinase 9 [K04417; EC 2.7.11.25]
MAP3K5 (109385622): mitogen-activated protein kinase kinase kinase 5 [K04426; EC 2.7.11.25]
MAP3K7 (109389465): mitogen-activated protein kinase kinase kinase 7 isoform X1 [K04427; EC 2.7.11.25]
MAP3K4 (109394013): mitogen-activated protein kinase kinase kinase 4 isoform X1 [K04428; EC 2.7.11.25]
MAP2K4 (109389137): dual specificity mitogen-activated protein kinase kinase 4 isoform X1 [K04430; EC 2.7.12.2]
MAP2K7 (109396087): dual specificity mitogen-activated protein kinase kinase 7 isoform X1 [K04431; EC 2.7.12.2]
MAP2K3 (109390353): dual specificity mitogen-activated protein kinase kinase 3 isoform X1 [K04432; EC 2.7.12.2]
109377948: mitogen-activated protein kinase 10 [K04440; EC 2.7.11.24]
MAPK8 (109392215): mitogen-activated protein kinase 8 isoform X1 [K04440; EC 2.7.11.24]
MAPK9 (109392748): mitogen-activated protein kinase 9 [K04440; EC 2.7.11.24]
MAPK14 (109395979): mitogen-activated protein kinase 14 isoform X1 [K04441; EC 2.7.11.24]
MAPK13 (109395980): mitogen-activated protein kinase 13 isoform X1 [K04441; EC 2.7.11.24]
MAPK12 (109396629): mitogen-activated protein kinase 12 isoform X1 [K04441; EC 2.7.11.24]
MAPK11 (109396630): mitogen-activated protein kinase 11 isoform X1 [K04441; EC 2.7.11.24]
JUN (109371251): transcription factor AP-1 [K04448]
109371257: transcription factor AP-1 [K04448]
ATF2 (109388738): cyclic AMP-dependent transcription factor ATF-2 isoform X1 [K04450]
PPM1B (109385547): protein phosphatase 1B isoform X1 [K04461; EC 3.1.3.16]
TLE1 (109374079): groucho [K04497]
TLE4 (109385756): groucho [K04497]
TLE6 (109388585): groucho [K04497]
TLE2 (109388613): groucho [K04497]
TLE3 (109393305): groucho [K04497]
109372865: E3 ubiquitin-protein ligase SIAH1-like [K04506; EC 2.3.2.27]
109374876: E3 ubiquitin-protein ligase SIAH1-like [K04506; EC 2.3.2.27]
SIAH1 (109383642): E3 ubiquitin-protein ligase SIAH1 [K04506; EC 2.3.2.27]
109389585: LOW QUALITY PROTEIN: E3 ubiquitin-protein ligase SIAH1-like [K04506; EC 2.3.2.27]
TBL1XR1 (109372373): transducin (beta)-like 1 [K04508]
109374514: transducin (beta)-like 1 [K04508]
SOD2 (109394017): superoxide dismutase [Mn], mitochondrial [K04564; EC 1.15.1.1]
BMP4 (109384420): bone morphogenetic protein 4 [K04662]
ROS1 (109396469): proto-oncogene tyrosine-protein kinase ROS isoform X1 [K05088; EC 2.7.10.1]
SRC (109377191): proto-oncogene tyrosine-protein kinase Src isoform X1 [K05704; EC 2.7.10.2]
PFN4 (109386484): profilin-4 isoform X1 [K05759]
PFN3 (109389743): profilin-3 [K05759]
109390069: profilin-1-like [K05759]
PFN2 (109392710): profilin-2 isoform X1 [K05759]
PFN1 (109394645): profilin-1 [K05759]
SHC1 (109393422): SHC-transforming protein 1 isoform X1 [K06279]
UBE2D3 (109372537): ubiquitin-conjugating enzyme E2 D3 isoform X1 [K06689; EC 2.3.2.23]
UBE2D1 (109380646): ubiquitin-conjugating enzyme E2 D1 [K06689; EC 2.3.2.23]
UBE2D2 (109393235): ubiquitin-conjugating enzyme E2 D2 [K06689; EC 2.3.2.23]
PTPN11 (109382264): LOW QUALITY PROTEIN: tyrosine-protein phosphatase non-receptor type 11 [K07293; EC 3.1.3.48]
109391216: tyrosine-protein phosphatase non-receptor type 11-like isoform X1 [K07293; EC 3.1.3.48]
TEC (109371859): tyrosine-protein kinase Tec isoform X1 [K07364; EC 2.7.10.2]
KRAS (109389264): GTPase KRas isoform X1 [K07827]
NR2E1 (109391411): nuclear receptor subfamily 2 group E member 1 isoform X1 [K08545]
CYLD (109383313): ubiquitin carboxyl-terminal hydrolase CYLD [K08601; EC 3.4.19.12]
TNIK (109383459): TRAF2 and NCK-interacting protein kinase [K08840; EC 2.7.11.1]
FRK (109371452): tyrosine-protein kinase FRK [K08892; EC 2.7.10.2]
MEF2A (109380385): myocyte-specific enhancer factor 2A isoform X1 [K09260]
TBX2 (109379776): T-box transcription factor TBX2 [K10176]
RASA3 (109383917): Ras GTPase-activating protein 3 [K12380]
DUOX1 (109396658): dual oxidase 1 [K13411; EC 1.6.3.1, 1.11.1.-]
109396662: dual oxidase 2-like [K13411; EC 1.6.3.1, 1.11.1.-]
BMPR1B (109385323): bone morphogenetic protein receptor type-1B isoform X1 [K13578; EC 2.7.11.30]
XPO1 (109377392): exportin-1 [K14290]
YWHAB (109379983): 14-3-3 protein beta/alpha [K16197]
YWHAZ (109382800): 14-3-3 protein zeta/delta [K16197]
YWHAQ (109386669): 14-3-3 protein theta [K16197]
SPRY2 (109393176): protein sprouty homolog 2 [K17383]
CNKSR2 (109395721): connector enhancer of kinase suppressor of Ras 2 [K17536]
STRN4 (109372207): striatin-4 [K17608]
STRN (109385482): striatin isoform X1 [K17608]
STRN3 (109389049): striatin-3 isoform X1 [K17608]
109382239: kinase suppressor of Ras 2 [K18529; EC 2.7.11.1]
RREB1 (109395499): ras-responsive element-binding protein 1 [K20210]
PROX1 (109379139): prospero homeobox protein 1 isoform X1 [K20211]
DUSP10 (109381204): dual specificity protein phosphatase 10 [K20216; EC 3.1.3.16, 3.1.3.48]
IPO7 (109390136): importin-7 [K20223]
CIC (109374462): protein capicua homolog isoform X1 [K20225]
DOK2 (109382368): docking protein 2 [K20234]
SAMD12 (109382540): sterile alpha motif domain-containing protein 10/12 [K28209]

Name of this pathway: MAPK signaling pathway - fly - Hipposideros armiger (great roundleaf bat)
KEGG pathway hai04013
Class: Environmental Information Processing > Signal transduction
